A KEGG organism pathway
Organism: Pantoea dispersa (Prokaryotes > Bacteria > Enterobacteria > Pantoea)
Genes are placed on KEGG's reference pathway by orthology. The organism may not use every step.
Only part of this genome's gene assignments is listed here.

Reactions
- L-Tyrosine => L-Tyrosyl-tRNA(Tyr). ATP + L-Tyrosine + tRNA(Tyr) <=> AMP + Diphosphate + L-Tyrosyl-tRNA(Tyr) (R02918, EC 6.1.1.1). Catalysed by tyrosyl-tRNA synthetase: tyrS (KFZ74_11335).
- L-Alanine => L-Alanyl-tRNA. ATP + L-Alanine + tRNA(Ala) <=> AMP + Diphosphate + L-Alanyl-tRNA (R03038, EC 6.1.1.7). Catalysed by alanyl-tRNA synthetase: alaS (KFZ74_04640).
- L-Arginine => L-Arginyl-tRNA(Arg). ATP + L-Arginine + tRNA(Arg) <=> AMP + Diphosphate + L-Arginyl-tRNA(Arg) (R03646, EC 6.1.1.19). Catalysed by arginyl-tRNA synthetase: argS (KFZ74_08935).
- L-Asparagine => L-Asparaginyl-tRNA(Asn). ATP + L-Asparagine + tRNA(Asn) <=> AMP + Diphosphate + L-Asparaginyl-tRNA(Asn) (R03648, EC 6.1.1.22). Catalysed by asparaginyl-tRNA synthetase: asnS (KFZ74_13080).
- L-Cysteine => L-Cysteinyl-tRNA(Cys). ATP + L-Cysteine + tRNA(Cys) <=> AMP + Diphosphate + L-Cysteinyl-tRNA(Cys) (R03650, EC 6.1.1.16). Catalysed by cysteinyl-tRNA synthetase: cysS (KFZ74_14875).
- L-Glutamine => Glutaminyl-tRNA. ATP + L-Glutamine + tRNA(Gln) <=> AMP + Diphosphate + Glutaminyl-tRNA (R03652, EC 6.1.1.18). Catalysed by glutaminyl-tRNA synthetase: glnS (KFZ74_14285).
- Glycine => Glycyl-tRNA(Gly). ATP + Glycine + tRNA(Gly) <=> AMP + Diphosphate + Glycyl-tRNA(Gly) (R03654, EC 6.1.1.14). Catalysed by glycyl-tRNA synthetase alpha chain: glyQ (KFZ74_00350); glycyl-tRNA synthetase beta chain: glyS (KFZ74_00355).
- L-Histidine => L-Histidyl-tRNA(His). ATP + L-Histidine + tRNA(His) <=> AMP + Diphosphate + L-Histidyl-tRNA(His) (R03655, EC 6.1.1.21). Catalysed by histidyl-tRNA synthetase: hisS (KFZ74_05300).
- L-Isoleucine => L-Isoleucyl-tRNA(Ile). ATP + L-Isoleucine + tRNA(Ile) <=> AMP + Diphosphate + L-Isoleucyl-tRNA(Ile) (R03656, EC 6.1.1.5). Catalysed by isoleucyl-tRNA synthetase: ileS (KFZ74_16770).
- L-Leucine => L-Leucyl-tRNA. ATP + L-Leucine + tRNA(Leu) <=> AMP + Diphosphate + L-Leucyl-tRNA (R03657, EC 6.1.1.4). Catalysed by leucyl-tRNA synthetase: leuS (KFZ74_14410).
- L-Lysine => L-Lysyl-tRNA. ATP + L-Lysine + tRNA(Lys) <=> AMP + Diphosphate + L-Lysyl-tRNA (R03658, EC 6.1.1.6). Catalysed by lysyl-tRNA synthetase, class II: lysS (KFZ74_04160).
- L-Methionine => L-Methionyl-tRNA. ATP + L-Methionine + tRNA(Met) <=> AMP + Diphosphate + L-Methionyl-tRNA (R03659, EC 6.1.1.10). Catalysed by methionyl-tRNA synthetase: metG (KFZ74_07245).
- L-Methionyl-tRNA + 10-Formyltetrahydrofolate <=> Tetrahydrofolate + N-Formylmethionyl-tRNA (R03940, EC 2.1.2.9). Catalysed by methionyl-tRNA formyltransferase: fmt (KFZ74_01685).
- L-Phenylalanine => L-Phenylalanyl-tRNA(Phe). ATP + L-Phenylalanine + tRNA(Phe) <=> AMP + Diphosphate + L-Phenylalanyl-tRNA(Phe) (R03660, EC 6.1.1.20). Catalysed by phenylalanyl-tRNA synthetase alpha chain: pheS (KFZ74_11605); phenylalanyl-tRNA synthetase beta chain: pheT (KFZ74_11600).
- L-Proline => L-Prolyl-tRNA(Pro). ATP + L-Proline + tRNA(Pro) <=> AMP + Diphosphate + L-Prolyl-tRNA(Pro) (R03661, EC 6.1.1.15). Catalysed by prolyl-tRNA synthetase: proS (KFZ74_16070).
- L-Serine => L-Seryl-tRNA(Ser). ATP + L-Serine + tRNA(Ser) <=> AMP + Diphosphate + L-Seryl-tRNA(Ser) (R03662, EC 6.1.1.11). Catalysed by seryl-tRNA synthetase: serS (KFZ74_13220).
- L-Threonine => L-Threonyl-tRNA(Thr). ATP + L-Threonine + tRNA(Thr) <=> AMP + Diphosphate + L-Threonyl-tRNA(Thr) (R03663, EC 6.1.1.3). Catalysed by threonyl-tRNA synthetase: thrS (KFZ74_11630).
- L-Tryptophan => L-Tryptophanyl-tRNA(Trp). ATP + L-Tryptophan + tRNA(Trp) <=> AMP + Diphosphate + L-Tryptophanyl-tRNA(Trp) (R03664, EC 6.1.1.2). Catalysed by tryptophanyl-tRNA synthetase: trpS (KFZ74_01295).
- L-Aspartate => L-Aspartyl-tRNA(Asp). tRNA(Asp) + L-Aspartate + ATP <=> L-Aspartyl-tRNA(Asp) + Diphosphate + AMP (R05577, EC 6.1.1.12). Catalysed by aspartyl-tRNA synthetase: aspS (KFZ74_09275).
- L-Glutamate => L-Glutamyl-tRNA(Glu). tRNA(Glu) + L-Glutamate + ATP <=> L-Glutamyl-tRNA(Glu) + Diphosphate + AMP (R05578, EC 6.1.1.17). Catalysed by glutamyl-tRNA synthetase: gltX (KFZ74_05865).
- L-Serine => L-Seryl-tRNA(Sec). ATP + L-Serine + tRNA(Sec) <=> AMP + Diphosphate + L-Seryl-tRNA(Sec) (R08218, EC 6.1.1.11). Catalysed by seryl-tRNA synthetase: serS.
- L-Seryl-tRNA(Sec) => L-Selenocysteinyl-tRNA(Sec). L-Seryl-tRNA(Sec) + Selenophosphoric acid <=> L-Selenocysteinyl-tRNA(Sec) + Orthophosphate (R08219, EC 2.9.1.1). Catalysed by L-seryl-tRNA(Ser) seleniumtransferase: KFZ74_02225.

Other genes on the map
- KFZ74_04655: tRNA-Arg [K14219]
- KFZ74_07805: tRNA-Asn [K14220]

This pathway is Aminoacyl-tRNA biosynthesis - Pantoea dispersa.
KEGG pathway pdip00970
Class: Genetic Information Processing > Translation
